# Solute transport > carrier-mediated transport > MOP superfamily > MATE family

Organism: Brachypodium distachyon
Source: MapMan bin assignment (PLAZA 5.0)

Solute transport > carrier-mediated transport > MOP superfamily > MATE family > metabolite transporter (DTX) (43):
Bradi1g00272, Bradi1g34656, Bradi2g16223, Bradi4g07594, Bradi4g07598, Bradi5g07146, LOC100821042, LOC100821056, LOC100821429, LOC100821579, LOC100822136, LOC100822819, LOC100824033, LOC100824345, LOC100825266, LOC100825527, LOC100825572, LOC100825839, LOC100826030, LOC100827770, LOC100830745, LOC100831696, LOC100832071, LOC100833557, LOC100833664,
LOC100833976, LOC100834073, LOC100834606, LOC100834801, LOC100835982, LOC100836099, LOC100836717, LOC100839463, LOC100839943, LOC100840016, LOC100841868, LOC100842762, LOC100842847, LOC100842855, LOC100845763, LOC100846014, LOC100846516, LOC104582101

Solute transport > carrier-mediated transport > MOP superfamily > MATE family > metabolite transporter (EDS5) (1):
LOC100846719

Solute transport > carrier-mediated transport > MOP superfamily > MATE family > metal-citrate complex transporter (FRD) (6):
- LOC100840460 (uncharacterized LOC100840460)
- LOC100842762 (protein DETOXIFICATION 42)
- LOC100831075 (protein DETOXIFICATION 42)
- LOC100835787 (protein DETOXIFICATION 44, chloroplastic)
- LOC100825239 (protein DETOXIFICATION 45, chloroplastic)
- Bradi3g60831

Identifier: 24.2.4.1
Parent bin: Solute transport > carrier-mediated transport > MOP superfamily
Child terms with annotated genes: Solute transport > carrier-mediated transport > MOP superfamily > MATE family > metabolite transporter (DTX) (43); Solute transport > carrier-mediated transport > MOP superfamily > MATE family > metabolite transporter (EDS5) (1); Solute transport > carrier-mediated transport > MOP superfamily > MATE family > metal-citrate complex transporter (FRD) (6)
